Organism: Actinidia chinensis
Source: MapMan bin assignment (PLAZA 5.0)

Genes assigned to this bin (22):
Actinidia04123, Actinidia22296, Actinidia28093, Actinidia23179, Actinidia16786, Actinidia20785, Actinidia11613, Actinidia11520, Actinidia16787, Actinidia13188, Actinidia03346, Actinidia17326, Actinidia40480, Actinidia13447, Actinidia00991, Actinidia18509, Actinidia32560, Actinidia06999, Actinidia21976, Actinidia29650, Actinidia25483, Actinidia04290

MapMan bin: Protein modification > phosphorylation > CAMK protein kinase superfamily > SNF1-related protein kinase (SnRK3)
Identifier: 18.4.5.3
Parent bin: Protein modification > phosphorylation > CAMK protein kinase superfamily
